Propanoate metabolism in Lachnospiraceae nov ERR2221148
Subsystem of AGORA2 Lachnospiraceae nov ERR2221148, a genome-scale metabolic model of Lachnospiraceae nov ERR2221148, version 2.01. It holds 4 reactions and 9 genes.
Reactions are grouped by the subsystem they have in other AGORA2 strains.

1. Acetoacetyl Coenzyme A:Acetate Coa-Transferase, EC 6.2.1.16
   Acetoacetate + ATP + Coenzyme A -> Acetoacetyl-CoA + AMP + Diphosphate  (cytoplasm)
   Genes: unknown gene and ERR2221148.contigs.RAST.CDS.1485
   Rhea 16120; KEGG R01357; MetaNetX MNXR95136

2. 2-Oxobutanoate formate lyase, EC 2.3.1.54
   2-Oxobutanoate + Coenzyme A -> Formate + Propanoyl-CoA  (cytoplasm)
   Genes: ERR2221148.contigs.RAST.CDS.884 or ERR2221148.contigs.RAST.CDS.1892 or ERR2221148.contigs.RAST.CDS.1201 or ERR2221148.contigs.RAST.CDS.885 or ERR2221148.contigs.RAST.CDS.887 or ERR2221148.contigs.RAST.CDS.886
   MetaNetX MNXR3938

3. Phosphate acetyltransferase, EC 2.3.1.8
   hydrogenphosphate + Propanoyl-CoA -> Coenzyme A + Propanoyl phosphate  (cytoplasm)
   Genes: ERR2221148.contigs.RAST.CDS.870
   MetaNetX MNXR4501

4. Propionate kinase, EC 2.7.2.1
   ADP + Propanoyl phosphate <-> ATP + Propionate  (cytoplasm)
   Genes: ERR2221148.contigs.RAST.CDS.871
   MetaNetX MNXR4375

Genes: ERR2221148.contigs.RAST.CDS.1485, ERR2221148.contigs.RAST.CDS.884, ERR2221148.contigs.RAST.CDS.1892, ERR2221148.contigs.RAST.CDS.1201, ERR2221148.contigs.RAST.CDS.885, ERR2221148.contigs.RAST.CDS.887, ERR2221148.contigs.RAST.CDS.886, ERR2221148.contigs.RAST.CDS.871, ERR2221148.contigs.RAST.CDS.870